Acetyl-CoA biosynthesis in Eremococcus coleocola ACS-139-V-Col8

Class: Metabolic intermediate biosynthesis. Proteins placed by automatic annotation (unreviewed entries).

Sub-pathway: acetyl-CoA from acetate
Step 1 of 2: acetate kinase (EC 2.7.2.1). Genes: ackA (HMPREF9257_1312, E4KP28)
  acetate + ATP = acetyl phosphate + ADP [RHEA:11352]
